Pathway: Carbapenem biosynthesis - Pedobacter mucosus
KEGG pathway pmuo00332
Organism: Pedobacter mucosus (Prokaryotes > Bacteria > Bacteroidota > Pedobacter)
Projected from a reference pathway through KEGG orthologs, so not all of it need apply to this organism.
Class: Metabolism > Biosynthesis of other secondary metabolites

Carbapenems are broad-spectrum beta-lactam antibiotics, which are often considered as the antibiotics of last resort. A naturally occurring carbapenem, thienamycin, was first discovered in Streptomyces cattleya. This diagram shows how a simple carbapenem, carbapenem-3-carboxylate, is synthesized from malonyl-CoA and pyrroline-5-carboxylate. For structurally complex carbapenems, such as thienamycin, olivanic acid, epi-thienamycin and carbapenems of the OA-6129 group, uncertainty remains about the mechanism and timing for the inversion of the C-5 carbapenam bridgehead, the desaturation of the C-2/C-3 bond and the attachment of the C-2 and C-6 side chains.

Reactions
* L-Glutamate => L-Glutamyl 5-phosphate. ATP + L-Glutamate <=> ADP + L-Glutamyl 5-phosphate (R00239, EC 2.7.2.11). Catalysed by glutamate 5-kinase: proB (LOK61_17915).
* L-Glutamyl 5-phosphate => L-Glutamate 5-semialdehyde. L-Glutamate 5-semialdehyde + Orthophosphate + NADP+ <=> L-Glutamyl 5-phosphate + NADPH + H+ (R03313, EC 1.2.1.41). Catalysed by glutamate-5-semialdehyde dehydrogenase: LOK61_17920.
